Pathway: Diterpenoid biosynthesis - Fusarium poae
KEGG pathway fpoa00904
Organism: Fusarium poae (Eukaryotes > Fungi > Ascomycetes > Sordariomycetes)
Genes are placed on KEGG's reference pathway by orthology. The organism may not use every step.
Class: Metabolism > Metabolism of terpenoids and polyketides

[Reactions]
- ent-Kaurene => Kaur-16-en-18-ol. ent-Kaurene + [Reduced NADPH---hemoprotein reductase] + Oxygen <=> Kaur-16-en-18-ol + [Oxidized NADPH---hemoprotein reductase] + H2O (R06291, EC 1.14.14.86). Catalysed by ent-kaurene oxidase: FPOAC1_001978.
- Kaur-16-en-18-ol => Kaur-16-en-18-al. Kaur-16-en-18-ol + [Reduced NADPH---hemoprotein reductase] + Oxygen <=> Kaur-16-en-18-al + [Oxidized NADPH---hemoprotein reductase] + 2 H2O (R06292, EC 1.14.14.86). Catalysed by ent-kaurene oxidase: FPOAC1_001978.
- Kaur-16-en-18-al => Kaur-16-en-18-oic acid. Kaur-16-en-18-al + [Reduced NADPH---hemoprotein reductase] + Oxygen <=> Kaur-16-en-18-oic acid + [Oxidized NADPH---hemoprotein reductase] + H2O (R06293, EC 1.14.14.86). Catalysed by ent-kaurene oxidase: FPOAC1_001978.
